Polypeptide chain elongation in Paenibacillus selenitireducens

Class: Protein biosynthesis. Proteins placed by automatic annotation (unreviewed entries).

Other members. Genes: efp (BVG16_03145, A0A1T2XN83)
